geranyl diphosphate biosynthesis

Organism: Zea mays Ky21
Source: MaizeGDB_E2P2_Ky21 E2P2 pathway table (computationally predicted pathway/genome database)

Identifier: PWY-5122
Synonyms: GPP biosynthesis
Pathway class: All-trans Polyprenyl Diphosphate Biosynthesis
Linked pathways: 3-methylbut-3-en-1-yl diphosphate -> methylerythritol phosphate pathway I
Evidence in the reference record: experimental

Summary (from the reference record of this pathway):
General Information: geranyl diphosphate (geranyl pyrophosphate, GPP) is the universal precursor of several classes of compounds, including the monoterpenes, a diverse group of compounds crucial for numerous biological roles. In plants monoterpenes are involved in defence against herbivores and pathogens, allelopathic interactions and pollination. Monoterpenes are also amongst the most important constituents of flavorings and fragrances for human consumption and can serve as therapeutic agents in human medicine (for review see [PMID 11069698]). GPP is produced by geranyl pyrophosphate synthases which catalyze the condensation of 3-methylbut-3-en-1-yl diphosphate (isopentenyl pyrophosphate, IPP) with prenyl diphosphate (dimethylallyl pyrophosphate, DMAPP) following a head-to-tail mechanism. In plants GPP is synthesized in plastids; IPP and DMAPP originate from the methylerythritol phosphate pathway I.

Reaction steps:
1. prenyl diphosphate + 3-methylbut-3-en-1-yl diphosphate => geranyl diphosphate + diphosphate (EC 2.5.1.1; GPPSYN-RXN)
   enzyme: dimethylallyltranstransferase, encoded by Zm00031ab111760, Zm00031ab338920

Genes (2): Zm00031ab111760, Zm00031ab338920
